GDP-L-fucose biosynthesis via de novo pathway in Paracoccus tegillarcae

Class: Nucleotide-sugar biosynthesis. Proteins placed by automatic annotation (unreviewed entries).

Sub-pathway: GDP-L-fucose from GDP-alpha-D-mannose
Step 2 of 2: GDP-L-fucose synthase (EC 1.1.1.271). Genes: fcl (CUV01_17490, A0A2K9EIW3)
  GDP-beta-L-fucose + NADP(+) = GDP-4-dehydro-alpha-D-rhamnose + NADPH + H(+) [RHEA:18885]
